A KEGG organism pathway
Organism: Plantibacter sp. PA-3-X8 (Prokaryotes > Bacteria > Actinomycetota > Plantibacter)
Projected from a reference pathway through KEGG orthologs, so not all of it need apply to this organism.
Only part of this genome's gene assignments is listed here.

[Reactions]
  Formaldehyde => Formate. Formaldehyde + NAD+ + H2O <=> Formate + NADH + H+ (R00604, EC 1.2.1.46). Catalysed by glutathione-independent formaldehyde dehydrogenase: fdhA (EAO79_01520).
  Chloroacetaldehyde => Chloroacetic acid. Chloroacetaldehyde + NAD+ + H2O <=> Chloroacetic acid + NADH + H+ (R05286, EC 1.2.1.3). Catalysed by aldehyde dehydrogenase (NAD+): EAO79_10695, EAO79_15825.
  trans-3-Chloro-2-propene-1-ol => trans-3-Chloroallyl aldehyde. trans-3-Chloro-2-propene-1-ol + NAD+ <=> trans-3-Chloroallyl aldehyde + NADH + H+ (R05233, EC 1.1.1.1). Catalysed by alcohol dehydrogenase, propanol-preferring: EAO79_05180, EAO79_07755.
  trans-3-Chloroallyl aldehyde => trans-3-Chloroacrylic acid. trans-3-Chloroallyl aldehyde + H2O <=> trans-3-Chloroacrylic acid + 2 H+ (R05237, EC 1.2.1.3). Catalysed by aldehyde dehydrogenase (NAD+): EAO79_10695, EAO79_15825.
  cis-3-Chloro-2-propene-1-ol => cis-3-Chloroallyl aldehyde. cis-3-Chloro-2-propene-1-ol + NAD+ <=> cis-3-Chloroallyl aldehyde + NADH + H+ (R05234, EC 1.1.1.1). Catalysed by alcohol dehydrogenase, propanol-preferring: EAO79_05180, EAO79_07755.
  cis-3-Chloroallyl aldehyde => cis-3-Chloroacrylic acid. cis-3-Chloroallyl aldehyde + H2O <=> cis-3-Chloroacrylic acid + 2 H+ (R05238, EC 1.2.1.3). Catalysed by aldehyde dehydrogenase (NAD+): EAO79_10695, EAO79_15825.

The pathway described above: Chloroalkane and chloroalkene degradation - Plantibacter sp. PA-3-X8
KEGG pathway plap00625
Class: Metabolism > Xenobiotics biodegradation and metabolism
